Hypericibacter-adhaerens (paromita98/RECONSTRUCTION-OF-GENOME-SCALE-METABOLIC-MODEL): Escherichia coli serotype O:1B/Salmonella enterica serotype O:42 O antigen biosynthesis
Organism: Hypericibacter adhaerens
3 reactions.

- H2O + UDP-N-acetylglucosamine -> UDP + N-Acetyl-D-mannosamine in the cytosol. UDP-N-acetyl-D-glucosamine 2-epimerase (EC 5.1.3.14), no gene assigned.
- UDP-N-acetylglucosamine <-> UDP-N-acetyl-D-mannosamine in the cytosol. UDP-N-acetyl-D-glucosamine 2-epimerase (EC 5.1.3.14), no gene assigned.
- H2O + UDP-N-acetyl-D-mannosamine -> UDP + N-Acetyl-D-mannosamine in the cytosol. N-acetyl-D-mannosamine N-acetylmannosaminohydrolase (EC 5.1.3.14), no gene assigned.